Organism: Homo sapiens

Components:
1. BMX (Cytoplasmic tyrosine-protein kinase BMX, UniProt P51813)
2. USP24 (Ubiquitin carboxyl-terminal hydrolase 24, UniProt Q9UPU5)

hu.MAP: huMAP3_02392.1
Evidence: machine learning method evidence used in automatic assertion (ECO:0008004)

Complex: Predicted complex BMX-USP24
Complex Portal accession: CPX-23982